# Selenocompound metabolism - Pangasianodon hypophthalmus (striped catfish)
KEGG pathway phyp00450
Organism: Pangasianodon hypophthalmus (striped catfish) (Eukaryotes > Animals > Fishes > Siluriformes)
Genes are placed on KEGG's reference pathway by orthology. The organism may not use every step.
Class: Metabolism > Metabolism of other amino acids

Reactions:
- L-Selenocysteine => L-Alanine + Hydrogen selenide. L-Selenocysteine + Reduced acceptor <=> Hydrogen selenide + L-Alanine + Acceptor (R03599, EC 4.4.1.16). Catalysed by selenocysteine lyase: scly (113541744).
- Hydrogen selenide => Selenophosphoric acid. ATP + Hydrogen selenide + H2O <=> AMP + Selenophosphoric acid + Orthophosphate (R03595, EC 2.7.9.3). Catalysed by selenide, water dikinase: sephs3 (113530453), sephs1 (113534464).
- O-Phosphoseryl-tRNA(Sec) + Selenophosphoric acid => L-Selenocysteinyl-tRNA(Sec). O-Phosphoseryl-tRNA(Sec) + Selenophosphoric acid + H2O <=> L-Selenocysteinyl-tRNA(Sec) + 2 Orthophosphate (R08224, EC 2.9.1.2). Catalysed by O-phospho-L-seryl-tRNASec:L-selenocysteinyl-tRNA synthase: sepsecs (113539861).
- Selenate => Adenylyl selenate. ATP + Selenate <=> Diphosphate + Adenylyl selenate (R04929, EC 2.7.7.4). Catalysed by 3'-phosphoadenosine 5'-phosphosulfate synthase: papss2b (113527548), papss1 (113541254).
- Se-Methyl-L-selenocysteine => Methaneselenol. Se-Methyl-L-selenocysteine + H2O <=> Pyruvate + Ammonia + Methaneselenol (R09366, EC 4.4.1.1, 4.4.1.13). Catalysed by kynurenine---oxoglutarate transaminase / cysteine-S-conjugate beta-lyase / glutamine---phenylpyruvate transaminase: 113531568, 113531574, kyat1 (113531633), kyat3 (113532395); cystathionine gamma-lyase: cth (113545943).
- Se-Methyl-L-selenocysteine => Methylselenopyruvate. Se-Methyl-L-selenocysteine + 4-Methylthio-2-oxobutanoic acid <=> Methylselenopyruvate + L-Methionine (R09373, EC 2.6.1.-). Catalysed by kynurenine---oxoglutarate transaminase / cysteine-S-conjugate beta-lyase / glutamine---phenylpyruvate transaminase: 113531568, 113531574, kyat1, kyat3.
- L-Selenocystathionine => Selenohomocysteine. L-Selenocystathionine + H2O <=> Selenohomocysteine + Ammonia + Pyruvate (R04941, EC 4.4.1.13). Catalysed by kynurenine---oxoglutarate transaminase / cysteine-S-conjugate beta-lyase / glutamine---phenylpyruvate transaminase: 113531568, 113531574, kyat1, kyat3.
- Selenohomocysteine => L-Selenomethionine. Selenohomocysteine + 5-Methyltetrahydropteroyltri-L-glutamate <=> L-Selenomethionine + Tetrahydropteroyltri-L-glutamate (R09365, EC 2.1.1.13). Catalysed by 5-methyltetrahydrofolate--homocysteine methyltransferase: mtr (113527537).
- L-Selenomethionine => Methaneselenol. L-Selenomethionine + H2O <=> Methaneselenol + Ammonia + 2-Oxobutanoate (R04770, EC 4.4.1.1). Catalysed by cystathionine gamma-lyase: cth.
- L-Selenomethionine => Selenomethionyl-tRNA(Met). ATP + L-Selenomethionine + tRNA(Met) <=> AMP + Diphosphate + Selenomethionyl-tRNA(Met) (R04773, EC 6.1.1.10). Catalysed by methionyl-tRNA synthetase: mars2 (113529504), mars1 (113531572).
- Selenite => Hydrogen selenide. Hydrogen selenide + 3 NADP+ + 3 H2O <=> Selenite + 3 NADPH + 5 H+ (R03596, EC 1.8.1.9). Catalysed by thioredoxin reductase (NADPH): txnrd3 (113529324), txnrd2.2 (113537002).
- L-Seryl-tRNA(Sec) => O-Phosphoseryl-tRNA(Sec). L-Seryl-tRNA(Sec) + ATP <=> O-Phosphoseryl-tRNA(Sec) + ADP (R08223, EC 2.7.1.164). Catalysed by O-phosphoseryl-tRNA(Sec) kinase: pstk (113527246).
- Methylselenic acid => Methaneselenol. 2 NADPH + 2 H+ + Methylselenic acid <=> 2 NADP+ + 2 H2O + Methaneselenol (R09372, EC 1.8.1.9). Catalysed by thioredoxin reductase (NADPH): txnrd3, txnrd2.2.
